L-proline degradation into L-glutamate in Shewanella polaris

Class: Amino-acid degradation. Proteins placed by automatic annotation (unreviewed entries).

Sub-pathway: L-glutamate from L-proline
Step 2 of 2: L-glutamate gamma-semialdehyde dehydrogenase (EC 1.2.1.88); proline dehydrogenase (EC 1.5.5.2). Genes: putA (FH971_02770, A0A4Y5YBM1), putA (FH971_10035, A0A4Y5YFK9)
  L-glutamate 5-semialdehyde + NAD(+) + H2O = L-glutamate + NADH + 2 H(+) [RHEA:30235]
  L-proline + a quinone = (S)-1-pyrroline-5-carboxylate + a quinol + H(+) [RHEA:23784]
